Organism: Jiangella alkaliphila. Proteins placed by automatic annotation (unreviewed entries).

Sub-pathway: GMP from XMP (L-Gln route)
Step 1 of 1: GMP synthase (glutamine-hydrolyzing) (EC 6.3.5.2). Genes: guaA (SAMN04488563_7081, A0A1H2M5C9)
  XMP + L-glutamine + ATP + H2O = GMP + L-glutamate + AMP + diphosphate + 2 H(+) [RHEA:11680]

Pathway: GMP biosynthesis (purine metabolism) in Jiangella alkaliphila.
